L-homocysteine biosynthesis in Paenibacillus rhizosphaerae

Class: Amino-acid biosynthesis. Proteins placed by automatic annotation (unreviewed entries).

Sub-pathway: L-homocysteine from S-adenosyl-L-homocysteine
Step 1 of 1: adenosylhomocysteinase (EC 3.13.2.1). Genes: ahcY (BK138_12230, A0A1R1EUL8)
  S-adenosyl-L-homocysteine + H2O = L-homocysteine + adenosine [RHEA:21708]
